One subsystem of EMBL GEMs Hyphomonas oceanitis SCH89, a genome-scale metabolic model of Hyphomonas oceanitis SCH89: 4 reactions and 6 genes.
The model file names no subsystems; reactions are grouped by the subsystem or pathway that their identifiers have in BiGG, VMH, KEGG or MetaCyc, so a group may be only a fragment of its pathway.

1. Glycerol-3-phosphate dehydrogenase (FAD), EC 1.1.99.5
   FAD + Glycerol 3-phosphate → Dihydroxyacetone phosphate + FADH2  (cytosol)
   Genes: WP_035536579.1

2. Inositol 2-dehydrogenase, EC 1.1.1.18
   Myo-Inositol + NAD+ → H+ + NADH + 2-Inosose  (cytosol)
   Genes: WP_035540569.1

3. 3-oxoacid CoA-transferase (Succinyl-CoA: acetoacetate), EC 2.8.3.5
   Acetoacetate + Succinyl-CoA → Acetoacetyl-CoA + Succinate  (cytosol)
   Genes: WP_035536139.1 or WP_035536140.1 or WP_084146288.1 or (WP_035536139.1 and WP_035536140.1)

4. Pyruvate,phosphate dikinase., EC 2.7.9.1
   ATP + Phosphate + Pyruvate → AMP + H+ + Phosphoenolpyruvate + Diphosphate  (cytosol)
   Genes: WP_035535491.1

Genes: WP_035536579.1, WP_035540569.1, WP_035536139.1, WP_035536140.1, WP_084146288.1, WP_035535491.1

Subsystem: Central Metabolism